A KEGG organism pathway
Organism: Acinetobacter proteolyticus (Prokaryotes > Bacteria > other Gammaproteobacteria > Acinetobacter)
Projected from a reference pathway through KEGG orthologs, so not all of it need apply to this organism.
Only part of this genome's gene assignments is listed here.

## Reactions
Formamide => Ammonia. Formamide + H2O <=> Formate + Ammonia (R00524, EC 3.5.1.49). Catalysed by formamidase: PY247_20380.
Glycine <=> L-Serine. 5,10-Methylenetetrahydrofolate + Glycine + H2O <=> Tetrahydrofolate + L-Serine (R00945, EC 2.1.2.1). Catalysed by glycine hydroxymethyltransferase: PY247_14740.

The pathway described above: Cyanoamino acid metabolism - Acinetobacter proteolyticus
KEGG pathway aprl00460
Class: Metabolism > Metabolism of other amino acids
